EMBL GEMs Actinoplanes rectilineatus NRRL B 16090: Reactions with no subsystem
Organism: Actinoplanes rectilineatus NRRL B 16090
23 reactions and 14 genes.

- Arsenate + Reduced thioredoxin -> Arsenite + H2O + Oxidized thioredoxin in the cytosol. Arsenate reductase (thioredoxin) (EC 1.20.4.4), encoded by WP_045740372.1.
- 2 S-Adenosyl-L-methionine + Coproporphyrinogen III + 2 NADPH + 2 Ferredoxin (oxidized form 4:2) -> 2 CO2 + 2 5'-Deoxyadenosine + 2 H+ + 2 L-Methionine + 2 NADP+ + Protoporphyrinogen IX + 2 Ferredoxin (reduced form 4:2) in the cytosol. Oxygen Independent coproporphyrinogen-III oxidase, encoded by WP_045748090.1.
- 0.000215957 10-Formyltetrahydrofolate + 0.497466 L-Alanine + 0.000215957 S-Adenosyl-L-methionine + 0.286451 L-Arginine + 0.233442 L-Asparagine + 0.233442 L-Aspartate + 52.4155 ATP + 0.00504062 Calcium + 0.00504062 Chloride + 0.000557809 CoA + 9.68419e-05 Co2+ + 0.129292 CTP + 0.000686609 Cu2+ + 0.0886878 L-Cysteine + 0.0253397 DATP + 0.0261638 DCTP + 0.0261638 DGTP + 0.0253397 DTTP + 0.000215957 FAD + 0.00650293 Fe2+ + 0.00756142 Fe3+ + 0.254849 L-Glutamine + 0.254849 L-Glutamate + 0.59329 Glycine + 0.208303 GTP + 47.0666 H2O + 0.0917461 L-Histidine + 0.281354 L-Isoleucine + 0.189029 Potassium + 0.436303 L-Leucine + 0.332324 L-Lysine + 0.148832 L-Methionine + 0.00840103 Magnesium + 0.000215957 5,10-Methylenetetrahydrofolate + 0.000669178 Mn2+ + 9.68419e-05 Menaquinol 8 + 0.00177318 NAD+ + 0.000432883 NADP+ + 0.179414 L-Phenylalanine + 0.214074 L-Proline + 0.000215957 Pyridoxal 5'-phosphate + 0.000215957 Riboflavin + 0.208977 L-Serine + 0.004201 Sulfate + 0.000215957 5,6,7,8-Tetrahydrofolate + 0.000215957 Thiamine diphosphate + 0.245675 L-Threonine + 0.0550478 L-Tryptophan + 0.133541 L-Tyrosine + 0.0968419 Undecaprenyl-diphospho-N-acetylmuramoyl-(N-acetylglucosamine)-L-ala-D-glu-meso-2,6-diaminopimeloyl-D-ala-D-ala + 0.139553 UTP + 0.409798 L-Valine + 0.000330231 Zinc -> 52.2462 ADP + 52.2462 H+ + 52.242 Phosphate + 0.749462 Diphosphate in the cytosol. Biomass reaction, no gene assigned.
- L-Homocysteine + L-Serine -> H2O + L Cystathionine in the cytosol. Cystathionine b synthase, no gene assigned.
- H2O + L Cystathionine -> 2-Oxobutanoate + L-Cysteine + Ammonium in the cytosol. Cystathionine g lyase, encoded by WP_045748138.1.
- L-Cysteine + H+ + NADPH -> L-Alanine + Hydrogen sulfide + NADP+ in the cytosol. Cysteine lyase (nadph), encoded by WP_083449164.1.
- H2 + 2 Ferredoxin (oxidized) 2[4Fe-4S] <-> 2 H+ + 2 Ferredoxin (reduced) 2[4Fe-4S] in the cytosol. ECHH 0, no gene assigned.
- (S)-3-Hydroxydodecanoyl-CoA <-> H2O + Trans Dodec 2 enoyl CoA in the cytosol. 3 hydroxyacyl CoA dehydratase  3 hydroxydodecanoyl CoA, encoded by WP_045745134.1.
- H+ + Bicarbonate <-> Carbonic acid in the cytosol. Carboxylic acid dissociation, no gene assigned.
- Acetoacetyl-CoA + H+ + NADH <-> NAD+ + S 3 Hydroxybutyryl CoA in the cytosol. 3 hydroxyacyl CoA dehydrogenase  acetoacetyl CoA, encoded by WP_045742427.1.
- S 3 Hydroxybutyryl CoA <-> Crotonoyl-CoA + H2O in the cytosol. 3 hydroxyacyl CoA dehydratase  3 hydroxybutanoyl CoA, encoded by WP_045745134.1.
- 4-Hydroxy-2-oxopentanoate -> Acetaldehyde + Pyruvate in the cytosol. HOPNTAL3 (EC 4.1.3.39), no gene assigned.
- (S)-2-Acetolactate + H+ + NADPH -> (R)-2,3-Dihydroxy-3-methylbutanoate + NADP+ in the cytosol. Acetohydroxy acid isomeroreductase (EC 1.1.1.86), encoded by WP_045742483.1.
- 3-Oxohexanoyl-CoA + CoA -> Acetyl-CoA + Butanoyl-CoA in the cytosol. 3-ketoacyl-CoA thiolase (EC 2.3.1.9), encoded by WP_045743078.1 or WP_045744206.1 or WP_045746524.1.
- Acetoacetyl-CoA + Acetyl-CoA + H2O -> CoA + H+ + Hydroxymethylglutaryl CoA in the cytosol. Hydroxymethylglutaryl CoA synthase (ir) (EC 2.3.3.10), no gene assigned.
- 3-Oxooctanoyl-CoA + CoA -> Acetyl-CoA + Hexanoyl-CoA (n-C6:0CoA) in the cytosol. 3-ketoacyl-CoA thiolase (EC 2.3.1.9), encoded by WP_045743078.1 or WP_045744206.1 or WP_045746524.1.
- 3-Oxodecanoyl-CoA + CoA -> Acetyl-CoA + Octanoyl-CoA (n-C8:0CoA) in the cytosol. 3-ketoacyl-CoA thiolase (EC 2.3.1.9), encoded by WP_045743078.1 or WP_045744206.1 or WP_045746524.1.
- 3-Oxododecanoyl-CoA + CoA -> Acetyl-CoA + Decanoyl-CoA (n-C10:0CoA) in the cytosol. 3-ketoacyl-CoA thiolase (EC 2.3.1.9), encoded by WP_045743078.1 or WP_045744206.1 or WP_045746524.1.
- 3-Oxotetradecanoyl-CoA + CoA -> Acetyl-CoA + Dodecanoyl-CoA (n-C12:0CoA) in the cytosol. 3-ketoacyl-CoA thiolase (EC 2.3.1.9), encoded by WP_045743078.1 or WP_045744206.1 or WP_045746524.1.
- 3-Oxohexadecanoyl-CoA + CoA -> Acetyl-CoA + Tetradecanoyl-CoA (n-C14:0CoA) in the cytosol. 3-ketoacyl-CoA thiolase (EC 2.3.1.9), encoded by WP_045743078.1 or WP_045744206.1 or WP_045746524.1.
- H+ + NADH + O2 -> Hydrogen peroxide + NAD+ in the cytosol. NADH oxidase (EC 1.6.3.3), encoded by WP_045742912.1 and WP_045743781.1.
- 3-Phospho-D-glycerate <-> D-Glycerate 2-phosphate in the cytosol. Phosphoglycerate mutase (EC 5.4.2.12), encoded by WP_045743404.1.
- D-Glucose 6-phosphate + H2O -> D-Glucose + Phosphate in the cytosol. PPGKr (EC 3.1.3.9), encoded by WP_045748315.1.